One subsystem of AGORA2 Streptococcus oralis subsp tigurinus UC5873 TZ95, a genome-scale metabolic model of Streptococcus oralis subsp tigurinus UC5873 TZ95, version 2.01: 23 reactions and 13 genes.

1. (R)-2,3-Dihydroxy-3-methylpentanoate:NADP+ oxidoreductase, EC 1.1.1.86
   (R)-2,3-Dihydroxy-3-methylpentanoate + NADP+ <-> (R)-3-Hydroxy-3-methyl-2-oxopentanoate + H+ + NADPH  (cytosol)
   Genes: TZ95_RS07365

2. (S)-2-Aceto-2-hydroxybutanoate isomerase, EC 1.1.1.86, 5.4.99.3
   (S)-2-Aceto-2-hydroxybutanoate <-> (R)-3-Hydroxy-3-methyl-2-oxopentanoate  (cytosol)
   Genes: TZ95_RS07365

3. acyl-CoA dehydrogenase (Isobutiryl-CoA), EC 1.3.8.1
   2 isobutyryl-CoA(4-) + O2 -> 2 2-Methylprop-2-enoyl-CoA + 2 H2O  (cytosol)
   Genes: TZ95_RS08535

4. dihydroxy-acid dehydratase (2,3-dihydroxy-3-methylbutanoate), EC 4.2.1.9
   (R)-2,3-Dihydroxy-3-methylbutanoate -> 3-methyl-2-oxobutanoate + H2O  (cytosol)
   Genes: TZ95_RS08865

5. 3-methyl-2-oxobutanoate synthase, EC 2.3.3.13, 4.1.3.12
   3-Carboxy-3-hydroxy-4-methylpentanoate + CoA + H+ <-> 3-methyl-2-oxobutanoate + Acetyl-CoA + H2O  (cytosol)
   Genes: TZ95_RS04960

6. Valine Transaminase, EC 2.6.1.42, 2.6.1.6
   2-Oxoglutarate + L-valine <-> 3-methyl-2-oxobutanoate + L-glutamate  (cytosol)
   Genes: TZ95_RS05160

7. Isoleucine Transaminase, EC 2.6.1.42
   2-Oxoglutarate + L-isoleucine <-> 3-methyl-2-oxopentanoate + L-glutamate  (cytosol)
   Genes: TZ95_RS05160

8. 2-oxoisovalerate dehydrogenase (acylating; 3-methyl-2-oxopentanoate), EC 1.2.1.25
   3-methyl-2-oxopentanoate + CoA + NAD+ -> 2-methylbutanoyl-CoA(4-) + CO2 + NADH  (cytosol)

9. (S)-2-methylbutanoyl-CoA:oxygen 2,3-oxidoreductase, EC 1.3.8.1
   2 2-methylbutanoyl-CoA(4-) + O2 -> 2 2-methylcrotonoyl-CoA(4-) + 2 H2O  (cytosol)
   Genes: TZ95_RS08535

10. Leucine Transaminase, EC 2.6.1.42, 2.6.1.6, 2.6.1.67
   2-Oxoglutarate + L-leucine <-> 4-methyl-2-oxopentanoate + L-glutamate  (cytosol)
   Genes: TZ95_RS05160

11. 2-oxoisovalerate dehydrogenase (acylating; 4-methyl-2-oxopentaoate), EC 1.2.1.25
   4-methyl-2-oxopentanoate + CoA + NAD+ <-> CO2 + Isovaleryl-CoA + NADH  (cytosol)

12. Dihydroxy-acid dehydratase (2,3-dihydroxy-3-methylpentanoate), EC 4.2.1.9
   (R)-2,3-Dihydroxy-3-methylpentanoate -> 3-methyl-2-oxopentanoate + H2O  (cytosol)
   Genes: TZ95_RS08865

13. 3-isopropylmalate dehydrogenase (EC 1.1.1.85)
   3-Carboxy-2-hydroxy-4-methylpentanoate + NAD+ <-> 3-Carboxy-4-methyl-2-oxopentanoate + H+ + NADH  (cytosol)
   Genes: TZ95_RS04955

14. 3-isopropylmalate dehydratase, EC 4.2.1.33
   3-Carboxy-2-hydroxy-4-methylpentanoate <-> 2-Isopropylmaleate + H2O  (cytosol)
   Genes: TZ95_RS04940 or TZ95_RS04945 or (TZ95_RS04940 and TZ95_RS04945)

15. 2-isopropylmalate hydratase, EC 4.2.1.33
   2-Isopropylmaleate + H2O <-> 3-Carboxy-3-hydroxy-4-methylpentanoate  (cytosol)
   Genes: TZ95_RS04940 or TZ95_RS04945 or (TZ95_RS04940 and TZ95_RS04945)

16. ketol-acid reductoisomerase (2,3-dihydroxy-3-methylbutanoate), EC 1.1.1.86
   (R)-2,3-Dihydroxy-3-methylbutanoate + NADP+ <-> (S)-2-Acetolactate + H+ + NADPH  (cytosol)
   Genes: TZ95_RS07365

17. 2-Acetolactate pyruvate-lyase (carboxylating), EC 2.2.1.6
   (S)-2-Acetolactate + Thiamine diphosphate <-> Hydroxy ethyl Thiamin diphosphate + Pyruvate  (cytosol)
   Genes: TZ95_RS07375 and TZ95_RS07370

18. (S)-2-Aceto-2-hydroxybutanoate pyruvate-lyase (carboxylating), EC 2.2.1.6
   2-Oxobutanoate + Hydroxy ethyl Thiamin diphosphate <-> (S)-2-Aceto-2-hydroxybutanoate + Thiamine diphosphate  (cytosol)
   Genes: TZ95_RS07370 and TZ95_RS07375

19. pyruvatethiamin diphosphate acetaldehydetransferase, EC 2.2.1.6
   H+ + Pyruvate + Thiamine diphosphate -> CO2 + Hydroxy ethyl Thiamin diphosphate  (cytosol)
   Genes: TZ95_RS07375 and TZ95_RS07370

20. (S)-2-Acetolactate isomerase, EC 5.4.99.3, 1.1.1.86
   (S)-2-Acetolactate <-> 2-Oxo-3-hydroxyisovalerate  (cytosol)
   Genes: TZ95_RS07365

21. ketol-acid reductoisomerase (2,3-dihydroxy-3-methylbutanoate), EC 1.1.1.86
   (R)-2,3-Dihydroxy-3-methylbutanoate + NADP+ <-> 2-Oxo-3-hydroxyisovalerate + H+ + NADPH  (cytosol)
   Genes: TZ95_RS07365

22. 2-Methylacetyl-CoA thiolase, EC 2.3.1.16
   2-methylacetoacetyl-CoA(4-) + CoA -> Acetyl-CoA + Propanoyl-CoA  (cytosol)
   Genes: TZ95_RS08560

23. 3-oxoacid CoA-transferase (Succinyl-CoA: acetoacetate), EC 2.8.3.5
   Acetoacetate + Succinyl-CoA <-> Acetoacetyl-CoA + Succinate  (cytosol)
   Genes: TZ95_RS08545 and TZ95_RS08550

Genes: TZ95_RS07365, TZ95_RS04960, TZ95_RS07370, TZ95_RS07375, TZ95_RS08535, TZ95_RS08865, TZ95_RS05160, TZ95_RS04955, TZ95_RS04940, TZ95_RS04945, TZ95_RS08560, TZ95_RS08545, TZ95_RS08550

Subsystem: Valine, leucine, and isoleucine metabolism